Organism: Homo sapiens

Predicted complexes listed under this subunit:
1. DST, [this subunit], DTNBP1 [CFinder, Compleat]
2. CAND2, CYB5R3, [this subunit], RAB35, CPVL [hu.MAP2]
3. DCTN6, DCTN3, ACTR1B, ACTR1A, [this subunit], DCTN5, ACTR10, DCTN4 [hu.MAP]
4. DCTN6, DCTN3, ACTR1B, ACTR1A, DCTN2, [this subunit], DCTN5, ACTR10, DCTN4 [hu.MAP, hu.MAP2]
5. DCTN6, DCTN3, ACTR1B, CAPZA2, ACTR1A, DCTN2, [this subunit], DCTN5, ACTR10, DCTN4 [hu.MAP2]
6. DCTN6, DCTN3, ACTR1B, ACTR1A, DCTN2, [this subunit], DCTN5, PDGFD, DEFB127, CPVL, ACTR10, DCTN4 [hu.MAP3]
7. DCTN6, PIK3C2B, DCTN3, KLHL2, ACTR1B, ACTR1A, DCTN2, [this subunit], DCTN5, WNK3, TRIM8, PDGFD, DEFB127, CPVL, ACTR10, DCTN4 [hu.MAP3]

Subunit: DCTN1